# Cellular respiration > tricarboxylic acid cycle > succinyl-CoA ligase heterodimer

Organism: Gossypium hirsutum
Source: MapMan bin assignment (PLAZA 5.0)

Cellular respiration > tricarboxylic acid cycle > succinyl-CoA ligase heterodimer > subunit alpha (4):
- Gohir.D02G188500
- Gohir.A03G165300
- Gohir.A13G060800
- Gohir.D13G060900

Cellular respiration > tricarboxylic acid cycle > succinyl-CoA ligase heterodimer > subunit beta (4):
Gohir.A07G150600, Gohir.A07G150500, Gohir.D07G157000, Gohir.D07G156900

Identifier: 2.3.5
Parent bin: Cellular respiration > tricarboxylic acid cycle
Child terms with annotated genes: Cellular respiration > tricarboxylic acid cycle > succinyl-CoA ligase heterodimer > subunit alpha (4); Cellular respiration > tricarboxylic acid cycle > succinyl-CoA ligase heterodimer > subunit beta (4)
